Organism: Sapajus apella. Proteins placed by automatic annotation (unreviewed entries).

Sub-pathway: GDP-L-fucose from GDP-alpha-D-mannose
Step 1 of 2: GDP-mannose 4,6-dehydratase (EC 4.2.1.47). Genes: GMDS (A0A6J3FJS1)
  GDP-alpha-D-mannose = GDP-4-dehydro-alpha-D-rhamnose + H2O [RHEA:23820]
Step 2 of 2: GDP-L-fucose synthase (EC 1.1.1.271). Genes: TSTA3 (A0A6J3FZF1)
  GDP-beta-L-fucose + NADP(+) = GDP-4-dehydro-alpha-D-rhamnose + NADPH + H(+) [RHEA:18885]

Pathway: GDP-L-fucose biosynthesis via de novo pathway (nucleotide-sugar biosynthesis) in Sapajus apella.
